Pathway: Biosynthesis of various plant secondary metabolites - Agaricus bisporus var. burnettii JB137-S8
KEGG pathway abp00999
Organism: Agaricus bisporus var. burnettii JB137-S8 (Eukaryotes > Fungi > Basidiomycetes > Agaricomycetes)
Projected from a reference pathway through KEGG orthologs, so not all of it need apply to this organism.
Class: Metabolism > Biosynthesis of other secondary metabolites

[Reactions]
* L-Methionine => S-Adenosyl-L-methionine. Orthophosphate + Diphosphate + S-Adenosyl-L-methionine <=> ATP + L-Methionine + H2O (R00177, EC 2.5.1.6). Catalysed by S-adenosylmethionine synthetase: AGABI1DRAFT_111048 (AGABI1DRAFT111048), AGABI1DRAFT_61940 (AGABI1DRAFT61940).
* cis-beta-D-Glucosyl-2-hydroxycinnamate => cis-2-Hydroxycinnamate. cis-beta-D-Glucosyl-2-hydroxycinnamate + H2O <=> cis-2-Hydroxycinnamate + D-Glucose (R04998, EC 3.2.1.21). Catalysed by beta-glucosidase: AGABI1DRAFT_114561 (AGABI1DRAFT114561); beta-glucosidase: AGABI1DRAFT_118340 (AGABI1DRAFT118340), AGABI1DRAFT_118592 (AGABI1DRAFT118592), AGABI1DRAFT_69320 (AGABI1DRAFT69320), AGABI1DRAFT_79047 (AGABI1DRAFT79047), AGABI1DRAFT_87097 (AGABI1DRAFT87097).
* 3-Dehydroshikimate => 3,5-Dehydroshikimate. 3-Dehydroshikimate + NADP+ <=> 3,5-Dehydroshikimate + NADPH + H+ (R12885, EC 1.1.1.25). Catalysed by pentafunctional AROM polypeptide: AGABI1DRAFT_61742 (AGABI1DRAFT61742).
